Oxidative phosphorylation - Mesomycoplasma molare
KEGG pathway mmol00190
Organism: Mesomycoplasma molare (Prokaryotes > Bacteria > Mycoplasmatota > Mesomycoplasma)
Projected from a reference pathway through KEGG orthologs, so not all of it need apply to this organism.
Only part of this genome's gene assignments is listed here.
Class: Metabolism > Energy metabolism

Genes:
* NX772_01690: inorganic diphosphatase [K01507; EC 3.6.1.1]
* atpE (NX772_01925): F-type H+-transporting ATPase subunit c [K02110]
* atpA (NX772_01940): F-type H+/Na+-transporting ATPase subunit alpha [K02111; EC 7.1.2.2, 7.2.2.1]
